Organism: Gossypium schwendimanii. Proteins placed by automatic annotation (unreviewed entries).

Sub-pathway: L-methionine from S-methyl-5-thio-alpha-D-ribose 1-phosphate
Step 3 of 6: acireductone synthase (EC 3.1.3.77); methylthioribulose 1-phosphate dehydratase (EC 4.2.1.109). Genes: Goshw_026491 (A0A7J9KUU1)
  5-methylsulfanyl-2,3-dioxopentyl phosphate + H2O = 1,2-dihydroxy-5-(methylsulfanyl)pent-1-en-3-one + phosphate [RHEA:21700]
  5-(methylsulfanyl)-D-ribulose 1-phosphate = 5-methylsulfanyl-2,3-dioxopentyl phosphate + H2O [RHEA:15549]
Step 5 of 6: acireductone dioxygenase (Ni(2+)-requiring) (EC 1.13.11.53); acireductone dioxygenase (Fe(2+)-requiring) (EC 1.13.11.54). Genes: Goshw_028254 (A0A7J9LCJ0)
  1,2-dihydroxy-5-(methylsulfanyl)pent-1-en-3-one + O2 = 3-(methylsulfanyl)propanoate + CO + formate + 2 H(+) [RHEA:14161]
  1,2-dihydroxy-5-(methylsulfanyl)pent-1-en-3-one + O2 = 4-methylsulfanyl-2-oxobutanoate + formate + 2 H(+) [RHEA:24504]

Pathway: L-methionine biosynthesis via salvage pathway (amino-acid biosynthesis) in Gossypium schwendimanii.
